Organism: Dacryopinax primogenitus. Proteins placed by automatic annotation (unreviewed entries).

Other members. Genes: DACRYDRAFT_25017 (M5FNL4), DACRYDRAFT_49706 (M5G6H1)

Pathway: oxidative phosphorylation (energy metabolism) in Dacryopinax primogenitus.
